A KEGG organism pathway
Organism: Antarctobacter heliothermus (Prokaryotes > Bacteria > Alphaproteobacteria > Antarctobacter)
Projected from a reference pathway through KEGG orthologs, so not all of it need apply to this organism.

## Reaction sequence 1
1. Uroporphyrinogen III => Precorrin 2. 2 S-Adenosyl-L-methionine + Uroporphyrinogen III <=> 2 S-Adenosyl-L-homocysteine + Precorrin 2 (R03194, EC 2.1.1.107). Catalysed by uroporphyrin-III C-methyltransferase / precorrin-2 dehydrogenase / sirohydrochlorin ferrochelatase: ANTHELSMS3_00571, ANTHELSMS3_03266; uroporphyrin-III C-methyltransferase: sumT (ANTHELSMS3_02555).
2. Precorrin 2 => Precorrin 3A. S-Adenosyl-L-methionine + Precorrin 2 <=> S-Adenosyl-L-homocysteine + Precorrin 3A + H+ (R03948, EC 2.1.1.130). Catalysed by precorrin-2/cobalt-factor-2 C20-methyltransferase: cobI (ANTHELSMS3_02548).
3. Precorrin 3A => Precorrin 3B. Precorrin 3A + Oxygen + NADH + H+ <=> Precorrin 3B + NAD+ + H2O (R05217, EC 1.14.13.83). Catalysed by precorrin-3B synthase: ANTHELSMS3_02546.
4. Precorrin 3B => Precorrin 4. S-Adenosyl-L-methionine + Precorrin 3B <=> S-Adenosyl-L-homocysteine + Precorrin 4 (R05180, EC 2.1.1.131). Catalysed by precorrin-3B C17-methyltransferase / cobalt-factor III methyltransferase: cobJ (ANTHELSMS3_02549).
5. Precorrin 4 => Precorrin 5. S-Adenosyl-L-methionine + Precorrin 4 <=> S-Adenosyl-L-homocysteine + Precorrin 5 (R05181, EC 2.1.1.133). Catalysed by precorrin-4/cobalt-precorrin-4 C11-methyltransferase: cobM (ANTHELSMS3_02553).
6. Precorrin 5 => Precorrin 6X. Precorrin 6X + Acetate + S-Adenosyl-L-homocysteine <=> Precorrin 5 + S-Adenosyl-L-methionine + H2O (R05219, EC 2.1.1.152). Catalysed by precorrin-6A synthase: ANTHELSMS3_02556.
7. Precorrin 6X => Precorrin 6Y. Precorrin 6Y + NADP+ <=> Precorrin 6X + NADPH + H+ (R05150, EC 1.3.1.54). Catalysed by precorrin-6A/cobalt-precorrin-6A reductase: ANTHELSMS3_02943, ANTHELSMS3_02550.
8. Precorrin 6Y => Precorrin 8X. 2 S-Adenosyl-L-methionine + Precorrin 6Y <=> 2 S-Adenosyl-L-homocysteine + Precorrin 8X + CO2 (R05149, EC 2.1.1.132). Catalysed by precorrin-6B C5,15-methyltransferase / cobalt-precorrin-6B C5,C15-methyltransferase: cobL (ANTHELSMS3_02551).
9. Precorrin 8X <=> Hydrogenobyrinate (R05177, EC 5.4.99.61). Catalysed by precorrin-8X/cobalt-precorrin-8 methylmutase: cobH (ANTHELSMS3_02547).
10. Hydrogenobyrinate => Hydrogenobyrinate a,c diamide. Hydrogenobyrinate + 2 L-Glutamine + 2 ATP + 2 H2O <=> Hydrogenobyrinate a,c diamide + 2 Orthophosphate + 2 L-Glutamate + 2 ADP (R05224, EC 6.3.5.9). Catalysed by cobyrinic acid a,c-diamide synthase: ANTHELSMS3_02554.
11. Hydrogenobyrinate a,c diamide => Cob(II)yrinate a,c diamide. Hydrogenobyrinate a,c diamide + Cobalt ion + ATP + H2O <=> Cob(II)yrinate a,c diamide + Orthophosphate + ADP + H+ (R05227, EC 6.6.1.2). Catalysed by cobaltochelatase CobN: cobN (ANTHELSMS3_02545); cobaltochelatase CobS: ANTHELSMS3_04248; cobaltochelatase CobT: cobT (ANTHELSMS3_04250).

## Reaction sequence 2
1. Cob(II)yrinate a,c diamide => Adenosyl cobyrinate a,c diamide. 2 ATP + 2 Cob(II)yrinate a,c diamide + [Reduced NADPH---hemoprotein reductase] <=> 2 Triphosphate + 2 Adenosyl cobyrinate a,c diamide + [Oxidized NADPH---hemoprotein reductase] (R12184, EC 2.5.1.17). Catalysed by cob(I)alamin adenosyltransferase: ANTHELSMS3_00689; cob(I)alamin adenosyltransferase: cobO (ANTHELSMS3_02541).
2. Adenosyl cobyrinate a,c diamide => Adenosyl cobyrinate hexaamide. Adenosyl cobyrinate a,c diamide + 4 L-Glutamine + 4 ATP + 4 H2O <=> Adenosyl cobyrinate hexaamide + 4 L-Glutamate + 4 Orthophosphate + 4 ADP (R05225, EC 6.3.5.10). Catalysed by adenosylcobyric acid synthase: cobQ (ANTHELSMS3_02538).
3. Adenosyl cobyrinate hexaamide => Adenosyl cobinamide. ATP + Adenosyl cobyrinate hexaamide + (R)-1-Aminopropan-2-ol <=> ADP + Orthophosphate + Adenosyl cobinamide (R07302, EC 6.3.1.10). Catalysed by cobalamin biosynthesis protein CobC: ANTHELSMS3_02537; adenosylcobinamide-phosphate synthase: cobD (ANTHELSMS3_02536).
4. Adenosyl cobinamide => Adenosyl cobinamide phosphate. Adenosyl cobinamide + ATP <=> Adenosyl cobinamide phosphate + ADP (R05221, EC 2.7.1.156). Catalysed by adenosylcobinamide kinase / adenosylcobinamide-phosphate guanylyltransferase: cobP (ANTHELSMS3_02533). Alternatively: Adenosyl cobinamide + GTP <=> Adenosyl cobinamide phosphate + GDP (R06558, EC 2.7.1.156). Catalysed by adenosylcobinamide kinase / adenosylcobinamide-phosphate guanylyltransferase: cobP.
  Alternative to steps 3-4: Adenosyl cobyrinate hexaamide => Adenosyl cobinamide phosphate. Adenosyl cobyrinate hexaamide + D-1-Aminopropan-2-ol O-phosphate + ATP <=> Adenosyl cobinamide phosphate + ADP + Orthophosphate (R06529, EC 6.3.1.10). Catalysed by cobalamin biosynthesis protein CobC: ANTHELSMS3_02537; adenosylcobinamide-phosphate synthase: cobD.
5. Adenosyl cobinamide phosphate => Adenosine-GDP-cobinamide. Adenosyl cobinamide phosphate + GTP <=> Adenosine-GDP-cobinamide + Diphosphate (R05222, EC 2.7.7.62). Catalysed by adenosylcobinamide kinase / adenosylcobinamide-phosphate guanylyltransferase: cobP.
6. New starting compound: Dimethylbenzimidazole => N1-(5-Phospho-alpha-D-ribosyl)-5,6-dimethylbenzimidazole. Nicotinate D-ribonucleotide + Dimethylbenzimidazole <=> Nicotinate + N1-(5-Phospho-alpha-D-ribosyl)-5,6-dimethylbenzimidazole + H+ (R04148, EC 2.4.2.21). Catalysed by nicotinate-nucleotide--dimethylbenzimidazole phosphoribosyltransferase: cobU (ANTHELSMS3_02532).
7. N1-(5-Phospho-alpha-D-ribosyl)-5,6-dimethylbenzimidazole => alpha-Ribazole. N1-(5-Phospho-alpha-D-ribosyl)-5,6-dimethylbenzimidazole + H2O <=> alpha-Ribazole + Orthophosphate (R04594, EC 3.1.3.73). Catalysed by alpha-ribazole phosphatase: ANTHELSMS3_02534.
8. Adenosine-GDP-cobinamide + alpha-Ribazole => Cobamide coenzyme. Cobamide coenzyme + GMP <=> Adenosine-GDP-cobinamide + alpha-Ribazole (R05223, EC 2.7.8.26). Catalysed by adenosylcobinamide-GDP ribazoletransferase: ANTHELSMS3_02841, cobV (ANTHELSMS3_02531).

## Reaction sequence 3 (genes listed for only part of it)
1. Uroporphyrinogen III => Precorrin 2. Reaction R03194 (ANTHELSMS3_00571, ANTHELSMS3_03266, sumT), as in step 1 of reaction sequence 1.
2. Precorrin 2 => Sirohydrochlorin. Precorrin 2 + NAD+ <=> Sirohydrochlorin + NADH + H+ (R03947, EC 1.3.1.76). Catalysed by uroporphyrin-III C-methyltransferase / precorrin-2 dehydrogenase / sirohydrochlorin ferrochelatase: ANTHELSMS3_00571, ANTHELSMS3_03266.
3. Sirohydrochlorin => Cobalt-sirohydrochlorin. Reaction R05807. No gene is listed for this step.
4. Cobalt-sirohydrochlorin => Cobalt-factor III. Cobalt-sirohydrochlorin + S-Adenosyl-L-methionine <=> Cobalt-factor III + S-Adenosyl-L-homocysteine (R05808, EC 2.1.1.151). Catalysed by precorrin-2/cobalt-factor-2 C20-methyltransferase: cobI.
5. Cobalt-factor III => Cobalt-precorrin 4. S-Adenosyl-L-methionine + Cobalt-factor III + Reduced acceptor <=> S-Adenosyl-L-homocysteine + Cobalt-precorrin 4 + Acceptor (R11580, EC 2.1.1.272). Catalysed by precorrin-3B C17-methyltransferase / cobalt-factor III methyltransferase: cobJ.
6. Cobalt-precorrin 4 => Cobalt-precorrin 5A. Cobalt-precorrin 4 + S-Adenosyl-L-methionine <=> Cobalt-precorrin 5A + S-Adenosyl-L-homocysteine (R05810, EC 2.1.1.271). Catalysed by precorrin-4/cobalt-precorrin-4 C11-methyltransferase: cobM.
7. Cobalt-precorrin 5A => Cobalt-precorrin 5B. Cobalt-precorrin 5A + H2O <=> Cobalt-precorrin 5B + Acetaldehyde (R07772, EC 3.7.1.12). Catalysed by cobalt-precorrin 5A hydrolase: ANTHELSMS3_02552.
8. Cobalt-precorrin 5B => Cobalt-precorrin 6. Reaction R07773. No gene is listed for this step.
9. Cobalt-precorrin 6 => Cobalt-dihydro-precorrin 6. Cobalt-precorrin 6 + NADH + H+ <=> Cobalt-dihydro-precorrin 6 + NAD+ (R05812, EC 1.3.1.106). Catalysed by precorrin-6A/cobalt-precorrin-6A reductase: ANTHELSMS3_02943, ANTHELSMS3_02550.
10. Cobalt-dihydro-precorrin 6 => Cobalt-precorrin 7. Cobalt-dihydro-precorrin 6 + S-Adenosyl-L-methionine <=> Cobalt-precorrin 7 + S-Adenosyl-L-homocysteine + CO2 (R07774, EC 2.1.1.196). Catalysed by precorrin-6B C5,15-methyltransferase / cobalt-precorrin-6B C5,C15-methyltransferase: cobL.
11. Cobalt-precorrin 7 => Cobalt-precorrin 8. Cobalt-precorrin 7 + S-Adenosyl-L-methionine <=> Cobalt-precorrin 8 + S-Adenosyl-L-homocysteine (R07775, EC 2.1.1.289). Catalysed by precorrin-6B C5,15-methyltransferase / cobalt-precorrin-6B C5,C15-methyltransferase: cobL.
12. Cobalt-precorrin 8 <=> Cobyrinate (R05814, EC 5.4.99.60). Catalysed by precorrin-8X/cobalt-precorrin-8 methylmutase: cobH.
13. Cobyrinate => Cob(II)yrinate a,c diamide. Cobyrinate + 2 L-Glutamine + 2 ATP + 2 H2O <=> Cob(II)yrinate a,c diamide + 2 L-Glutamate + 2 ADP + 2 Orthophosphate (R05815, EC 6.3.5.11). Catalysed by cobyrinic acid a,c-diamide synthase: ANTHELSMS3_02554.

## Reaction sequence 4 (genes listed for only part of it)
1. L-Glutamate => L-Glutamyl-tRNA(Glu). tRNA(Glu) + L-Glutamate + ATP <=> L-Glutamyl-tRNA(Glu) + Diphosphate + AMP (R05578, EC 6.1.1.17). Catalysed by glutamyl-tRNA synthetase: gltX1 (ANTHELSMS3_01112), ANTHELSMS3_02759.
2. L-Glutamyl-tRNA(Glu) => (S)-4-Amino-5-oxopentanoate. Reaction R04109. No gene is listed for this step.
3. (S)-4-Amino-5-oxopentanoate => 5-Aminolevulinate. Reaction R02272. No gene is listed for this step.
4. 5-Aminolevulinate => Porphobilinogen. 2 5-Aminolevulinate <=> Porphobilinogen + 2 H2O (R00036, EC 4.2.1.24). Catalysed by porphobilinogen synthase: hemB (ANTHELSMS3_03187).
5. Porphobilinogen => Hydroxymethylbilane. 4 Porphobilinogen + H2O <=> Hydroxymethylbilane + 4 Ammonia (R00084, EC 2.5.1.61). Catalysed by hydroxymethylbilane synthase: hemC (ANTHELSMS3_01589).
6. Hydroxymethylbilane => Uroporphyrinogen III. Hydroxymethylbilane <=> Uroporphyrinogen III + H2O (R03165, EC 4.2.1.75). Catalysed by uroporphyrinogen-III synthase: ANTHELSMS3_00954.
7. Uroporphyrinogen III => Coproporphyrinogen III. Uroporphyrinogen III <=> Coproporphyrinogen III + 4 CO2 (R03197, EC 4.1.1.37). Catalysed by uroporphyrinogen decarboxylase: hemE (ANTHELSMS3_01590).
8. Coproporphyrinogen III => Protoporphyrinogen IX. Coproporphyrinogen III + Oxygen <=> Protoporphyrinogen IX + 2 CO2 + 2 H2O (R03220, EC 1.3.3.3). Catalysed by coproporphyrinogen III oxidase: hemF (ANTHELSMS3_01578). Alternatively: Coproporphyrinogen III + 2 S-Adenosyl-L-methionine <=> Protoporphyrinogen IX + 2 CO2 + 2 L-Methionine + 2 5'-Deoxyadenosine (R06895, EC 1.3.98.3). Catalysed by oxygen-independent coproporphyrinogen III oxidase: ANTHELSMS3_02188.
9. Protoporphyrinogen IX => Protoporphyrin. Protoporphyrinogen IX + 3 Acceptor <=> Protoporphyrin + 3 Reduced acceptor (R12605, EC 1.3.99.-). Catalysed by protoporphyrinogen IX oxidase: ANTHELSMS3_00830, ANTHELSMS3_01692.
10. Protoporphyrin => Heme. Protoporphyrin + Fe2+ <=> Heme + 2 H+ (R00310, EC 4.98.1.1). Catalysed by protoporphyrin/coproporphyrin ferrochelatase: hemH (ANTHELSMS3_00995).

## Further reactions
  Coproporphyrin III => Fe-coproporphyrin III. Fe-coproporphyrin III + 2 H+ <=> Coproporphyrin III + Fe2+ (R11329, EC 4.99.1.9). Catalysed by protoporphyrin/coproporphyrin ferrochelatase: hemH.
  Glycine => 5-Aminolevulinate. Succinyl-CoA + Glycine <=> 5-Aminolevulinate + CoA + CO2 (R00830, EC 2.3.1.37). Catalysed by 5-aminolevulinate synthase: ANTHELSMS3_01170, ANTHELSMS3_03211.
  Sirohydrochlorin => Siroheme. Siroheme + 2 H+ <=> Fe2+ + Sirohydrochlorin (R02864, EC 4.99.1.4). Catalysed by uroporphyrin-III C-methyltransferase / precorrin-2 dehydrogenase / sirohydrochlorin ferrochelatase: ANTHELSMS3_00571, ANTHELSMS3_03266.
  Cob(I)yrinate a,c diamide => Adenosyl cobyrinate a,c diamide. Cob(I)yrinate a,c diamide + ATP <=> Adenosyl cobyrinate a,c diamide + Triphosphate (R05220, EC 2.5.1.17). Catalysed by cob(I)alamin adenosyltransferase: ANTHELSMS3_00689; cob(I)alamin adenosyltransferase: cobO.
  Uroporphyrinogen I => Coproporphyrinogen I. Uroporphyrinogen I <=> Coproporphyrinogen I + 4 CO2 (R04972, EC 4.1.1.37). Catalysed by uroporphyrinogen decarboxylase: hemE.
  Fe2+ => Fe3+. Oxygen + 4 Fe2+ + 4 H+ <=> 4 Fe3+ + 2 H2O (R00078, EC 1.16.3.1). Catalysed by bacterioferritin: bfr (ANTHELSMS3_03758).
  Heme => Heme O. Heme + H2O + trans,trans-Farnesyl diphosphate <=> Heme O + Diphosphate (R07411, EC 2.5.1.141). Catalysed by heme o synthase: ANTHELSMS3_04417.
  Heme O => Heme A. Heme O + H2O + 2 Acceptor <=> Heme A + 2 Reduced acceptor (R07412, EC 1.17.99.9). Catalysed by heme a synthase: ctaA (ANTHELSMS3_03181).
  Cob(I)alamin => Cobamide coenzyme. ATP + Cob(I)alamin <=> Triphosphate + Cobamide coenzyme (R01492, EC 2.5.1.17). Catalysed by cob(I)alamin adenosyltransferase: ANTHELSMS3_00689; cob(I)alamin adenosyltransferase: cobO.
  Cobinamide => Adenosyl cobinamide. ATP + Cobinamide <=> Triphosphate + Adenosyl cobinamide (R07268, EC 2.5.1.17). Catalysed by cob(I)alamin adenosyltransferase: ANTHELSMS3_00689; cob(I)alamin adenosyltransferase: cobO.

## Compounds on the reference map, across all species
L-Glutamate; Heme; Glycine; L-Threonine; Cobamide coenzyme; 5-Aminolevulinate; Bilirubin; Biliverdin; Cytochrome c; Cob(II)alamin; Siroheme; Cob(I)alamin; Porphobilinogen; Aquacob(III)alamin; Hydroxymethylbilane; Uroporphyrinogen III; Protoporphyrinogen IX; Hemoglobin; Chlorophyllide; Protoporphyrin; Precorrin 2; Uroporphyrin III; 4,5-Dioxopentanoate; Cyanocobalamin; Protochlorophyllide; L-Glutamyl-tRNA(Glu); Transferrin[Fe(II)]2; Dimethylbenzimidazole; Transferrin[Fe(III)]2; (R)-1-Aminopropan-2-ol; Coproporphyrinogen III; Aminoimidazole ribotide; Magnesium protoporphyrin; (S)-4-Amino-5-oxopentanoate; D-1-Aminopropan-2-ol O-phosphate; Magnesium protoporphyrin monomethyl ester; N1-(5-Phospho-alpha-D-ribosyl)-5,6-dimethylbenzimidazole; Chlorophyll a; Chlorophyll b; Uroporphyrinogen I; Uroporphyrin I; Coproporphyrinogen I; Coproporphyrin I; Coproporphyrin III; Precorrin 3A; Cobyrinate; Cobinamide; alpha-Ribazole; Coenzyme F430; Sirohydrochlorin; Apoferritin; Apotransferrin; Oxyhemoglobin; Myoglobin; Cytochrome a; Catalase; Peroxidase; (3Z)-Phycocyanobilin; Bilirubin beta-diglucuronide; L-Urobilinogen; I-Urobilinogen; D-Urobilinogen; L-Urobilin; Urobilin; D-Urobilin; Pheophytin a; Bacteriopheophytin; (3Z)-Phycoerythrobilin; (3Z)-Phytochromobilin; Precorrin 6Y; Precorrin 6X; Hydrogenobyrinate; Precorrin 3B; Precorrin 4; Precorrin 8X; Precorrin 5; Hydrogenobyrinate a,c diamide; Cob(II)yrinate a,c diamide; Cob(I)yrinate a,c diamide; Adenosyl cobyrinate a,c diamide; Adenosyl cobyrinate hexaamide; Adenosyl cobinamide; Adenosyl cobinamide phosphate; Adenosine-GDP-cobinamide; Bacteriochlorophyll a; Bacteriochlorophyll b; Cobalt-sirohydrochlorin; Cobalt-precorrin 4; Cobalt-precorrin 6; Cobalt-dihydro-precorrin 6; Cobalt-precorrin 8; 15,16-Dihydrobiliverdin; 13(1)-Hydroxy-magnesium-protoporphyrin IX 13-monomethyl ester; 13(1)-Oxo-magnesium-protoporphyrin IX 13-monomethyl ester; Divinylprotochlorophyllide; Divinyl chlorophyllide a; Divinylchlorophyll a; Zn-Bacteriochlorophyll a; L-Threonine O-3-phosphate; Fe2+; Fe3+; Heme A; Heme O; Cobalt-precorrin 5A; Cobalt-precorrin 5B; Cobalt-precorrin 7; 7(1)-Hydroxychlorophyllide a; Chlorophyllide b; Cobalt-factor III; Pheophorbide a; Red chlorophyll catabolite; Pyropheophorbide a; Primary fluorescent chlorophyll catabolite; 7(1)-Hydroxychlorophyll a; 3-Vinylbacteriochlorophyllide a; 3-Hydroxyethylbacteriochlorophyllide a; 3-Hydroxyethylchlorophyllide a; Bacteriochlorophyllide a; Bacteriochlorophyllide b; 8-Ethyl-12-methyl-3-vinylbacteriochlorophyllide d; Bacteriochlorophyllide d; Bacteriochlorophyllide c; Bacteriochlorophyll d; Bacteriochlorophyll c; Ferritin; 5-Oxo-delta-bilirubin; Geranylgeranyl bacteriochlorophyllide a; Fe-coproporphyrin III; 8,12-Diethyl-3-vinylbacteriochlorophyllide d; 12-Ethyl-8-propyl-3-vinylbacteriochlorophyllide d; 12-Ethyl-8-isobutyl-3-vinylbacteriochlorophyllide d; 8-Ethyl-12-methylbacteriochlorophyllide d; 8,12-Diethylbacteriochlorophyllide d; 12-Ethyl-8-propylbacteriochlorophyllide d; 12-Ethyl-8-isobutylbacteriochlorophyllide d; Geranylgeranyl bacteriochlorophyllide b; Nickel-sirohydrochlorin; Nickel-sirohydrochlorin a,c-diamide; 15,17(3)-Seco-F430-17(3)-acid; Bacteriochlorophyllide e; Biliverdin-IX-delta; Biliverdin-IX-beta; 5-Hydroxybenzimidazole; 12,18-Didecarboxysiroheme; Dihydro-heme d1; Heme d1; 5-Methoxybenzimidazole; 5-Methoxy-6-methylbenzimidazole

This pathway is Porphyrin metabolism - Antarctobacter heliothermus.
KEGG pathway aht00860
Class: Metabolism > Metabolism of cofactors and vitamins

Porphyrins are a group of chemical compounds with the backbone ring structure consisting of four linked pyrrole units. Metal complexes of porphyrins, as well as those of corrinoids with the one-carbon shorter ring structure, play important biological roles. They include iron-containing heme, magnesium-containing chlorophyll, nickel-containing coenzyme F430 and cobalt-containing cobamide (such as vitamin B12 coenzyme) as shown in this map.

## Modules complete in this genome
  Cobalamin biosynthesis, cobyrinate a,c-diamide => cobalamin (M00122)
  Cobalamin biosynthesis, aerobic, uroporphyrinogen III => precorrin 2 => cobyrinate a,c-diamide (M00925)

## Related pathways
  Purine metabolism; Alanine, aspartate and glutamate metabolism; Glycine, serine and threonine metabolism; Riboflavin metabolism
